Pathway: Folate transport and metabolism - Erwinia amylovora ATCC 49946
KEGG pathway eay04981
Organism: Erwinia amylovora ATCC 49946 (Prokaryotes > Bacteria > Enterobacteria > Erwinia)
The steps and any description are KEGG's general ones. This genome's genes are matched to them by orthology.
Class: Organismal Systems > Digestive system

[Genes]
  EAM_2797: putative 5-formyltetrahydrofolate cyclo-ligase [K01934; EC 6.3.3.2]
  folA (EAM_0663): dihydrofolate reductase [K00287; EC 1.5.1.3]
  glyA (EAM_2497): serine hydroxymethyltransferase [K00600; EC 2.1.2.1]
  thyA (EAM_2737): thymidylate synthase [K00560; EC 2.1.1.45]
